Butanoate metabolism in Fluoribacter dumoffii NY 23
Subsystem of EMBL GEMs Fluoribacter dumoffii NY 23, a genome-scale metabolic model of Fluoribacter dumoffii NY 23. It holds 3 reactions and 4 genes.
The model file names no subsystems; reactions are grouped by the subsystem or pathway that their identifiers have in BiGG, VMH, KEGG or MetaCyc, so a group may be only a fragment of its pathway.

1. Acetoin dehydrogenase (ACTD), EC 1.1.1.303
   NAD+ + R Acetoin -> H+ + NADH + Diacetyl  (cytosol)
   Genes: KYQ_RS09175

2. Acetoin dehydrogenase (ACTDa)
   NADP+ + R Acetoin -> H+ + NADPH + Diacetyl  (cytosol)
   Genes: KYQ_RS09175

3. HCO3 equilibration reaction (HCO3E), EC 4.2.1.1
   CO2 + H2O <-> H+ + Bicarbonate  (cytosol)
   Genes: KYQ_RS08200 or KYQ_RS10875 or KYQ_RS15435 (can also be spontaneous)